EMBL GEMs Mycobacterium alsense DSM 45230: Glycolysis / Gluconeogenesis
Organism: Mycobacterium alsense DSM 45230
22 reactions and 34 genes.
The model file names no subsystems; reactions are grouped by the subsystem or pathway that their identifiers have in BiGG, VMH, KEGG or MetaCyc, so a group may be only a fragment of its pathway.

- Ethanol + Nicotinamide adenine dinucleotide phosphate <-> Acetaldehyde + H+ + Nicotinamide adenine dinucleotide phosphate - reduced in the cytosol. Alcohol dehydrogenase (ethanol, NADP) (EC 1.1.1.1, 1.1.1.184, 1.1.1.2), encoded by WP_067326191.1 or WP_083138832.1.
- D-Glycerate 2-phosphate <-> H2O + Phosphoenolpyruvate in the cytosol. Enolase (EC 4.2.1.11), encoded by WP_083137375.1.
- ADP + H+ + Phosphoenolpyruvate -> ATP + Pyruvate in the cytosol. Pyruvate kinase (EC 2.7.1.40), encoded by WP_083140885.1.
- L-Lactate + Nicotinamide adenine dinucleotide <-> H+ + Nicotinamide adenine dinucleotide - reduced + Pyruvate in the cytosol. L-lactate dehydrogenase (EC 1.1.1.27), encoded by WP_083136021.1.
- Coenzyme A + Nicotinamide adenine dinucleotide + Pyruvate -> Acetyl-CoA + CO2 + Nicotinamide adenine dinucleotide - reduced in the cytosol. Pyruvate dehydrogenase (EC 2.3.1.12), encoded by WP_083136241.1 and WP_083137527.1 and WP_083137567.1.
- ATP + H2O + Pyruvate -> AMP + 2 H+ + Phosphoenolpyruvate + Phosphate in the cytosol. Phosphoenolpyruvate synthase (EC 2.7.9.2), encoded by WP_083137894.1 or WP_083138826.1.
- Nicotinamide adenine dinucleotide + Dihydrolipolprotein -> H+ + Nicotinamide adenine dinucleotide - reduced + Lipoylprotein in the cytosol. Glycine-cleavage complex (EC 1.8.1.4), encoded by WP_083137850.1 or (WP_083136532.1 and WP_083139417.1).
- ATP + D-Glucose -> ADP + D-Glucose 6-phosphate + H+ in the cytosol. Hexokinase (D-glucose:ATP) (EC 2.7.1.2), encoded by WP_083136047.1.
- D-Glucose 6-phosphate <-> D-Fructose 6-phosphate in the cytosol. Glucose-6-phosphate isomerase (EC 5.3.1.9), encoded by WP_083137452.1.
- ATP + D-Fructose 6-phosphate -> ADP + D-Fructose 1,6-bisphosphate + H+ in the cytosol. Phosphofructokinase (EC 2.7.1.11), encoded by WP_083138816.1 and WP_083139805.1.
- D-Fructose 1,6-bisphosphate <-> Dihydroxyacetone phosphate + Glyceraldehyde 3-phosphate in the cytosol. Fructose-bisphosphate aldolase (EC 4.1.2.13), encoded by WP_083136375.1 or WP_083138016.1.
- Dihydroxyacetone phosphate <-> Glyceraldehyde 3-phosphate in the cytosol. Triose-phosphate isomerase (EC 5.3.1.1), encoded by WP_083137643.1.
- Glyceraldehyde 3-phosphate + Nicotinamide adenine dinucleotide + Phosphate <-> 3-Phospho-D-glyceroyl phosphate + H+ + Nicotinamide adenine dinucleotide - reduced in the cytosol. Glyceraldehyde-3-phosphate dehydrogenase (EC 1.2.1.59), encoded by WP_083137645.1.
- 3-Phospho-D-glycerate + ATP <-> 3-Phospho-D-glyceroyl phosphate + ADP in the cytosol. Phosphoglycerate kinase (EC 2.7.2.3), encoded by WP_083137644.1.
- D-Fructose 1,6-bisphosphate + H2O -> D-Fructose 6-phosphate + Phosphate in the cytosol. Fructose-bisphosphatase (EC 3.1.3.11), encoded by WP_083136955.1 or WP_083140261.1.
- GTP + Oxaloacetate -> CO2 + GDP + Phosphoenolpyruvate in the cytosol. PEPCK re (EC 4.1.1.32), encoded by WP_083139365.1.
- D-Glycerate 2-phosphate <-> 3-Phospho-D-glycerate in the cytosol. Phosphoglycerate mutase (EC 5.4.2.12), encoded by WP_083136187.1 or WP_083137540.1 or WP_083140385.1 or WP_083140456.1.
- Glycogen -> Branching glycogen in the cytosol. 1,4-alpha-glucan branching enzyme (glycogen -> bglycogen) (EC 2.4.1.18), encoded by WP_083140833.1.
- Branching glycogen -> Glycogen in the cytosol. Glycogen debranching enzyme (bglycogen -> glycogen) (EC 2.4.1.18), encoded by WP_083138833.1.
- Glycogen + Phosphate -> D-Glucose 1-phosphate in the cytosol. Glycogen phosphorylase, encoded by WP_083140831.1 or WP_083140833.1.
- ATP + D-Glucose 1-phosphate + H+ -> ADPglucose + Diphosphate in the cytosol. Glucose-1-phosphate adenylyltransferase (EC 2.7.7.27), encoded by WP_067326314.1.
- ADPglucose -> ADP + Glycogen + H+ in the cytosol. Glycogen synthase (ADPGlc) (EC 2.4.1.21), encoded by WP_083141040.1.

Genes: WP_067326191.1, WP_083138832.1, WP_083137375.1, WP_083136375.1, WP_083138016.1, WP_083136955.1, WP_083140261.1, WP_083137645.1, WP_083137850.1, WP_083136532.1, WP_083139417.1, WP_083140833.1, WP_083140831.1, WP_083141040.1, WP_083138833.1, WP_067326314.1, WP_083136047.1, WP_083136021.1, WP_083136241.1, WP_083137527.1, WP_083137567.1, WP_083139365.1, WP_083138816.1, WP_083139805.1, WP_083137452.1, WP_083137644.1, WP_083136187.1, WP_083137540.1, WP_083140385.1, WP_083140456.1, WP_083137894.1, WP_083138826.1, WP_083140885.1, WP_083137643.1